Pathway: Lysine biosynthesis - Vulcanisaeta distributa
KEGG pathway vdi00300
Organism: Vulcanisaeta distributa (Prokaryotes > Archaea > Thermoproteota > Vulcanisaeta)
Projected from a reference pathway through KEGG orthologs, so not all of it need apply to this organism.
Class: Metabolism > Amino acid metabolism

[Lysine biosynthesis, mediated by LysW, 2-aminoadipate => lysine (module M00031, complete in this genome)]
Step 1: L-2-Aminoadipate => LysW-gamma-L-alpha-aminoadipate. L-2-Aminoadipate + alpha-Aminoadipate carrier protein LysW + ATP <=> LysW-gamma-L-alpha-aminoadipate + ADP + Orthophosphate (R09775, EC 6.3.2.43). Catalysed by [lysine-biosynthesis-protein LysW]---L-2-aminoadipate ligase: Vdis_0200.
Step 2: LysW-gamma-L-alpha-aminoadipate => LysW-gamma-L-alpha-aminoadipyl 6-phosphate. LysW-gamma-L-alpha-aminoadipate + ATP <=> LysW-gamma-L-alpha-aminoadipyl 6-phosphate + ADP (R09776, EC 2.7.2.17). Catalysed by [amino group carrier protein]-L-2-aminoadipate/L-glutamate 6-kinase: Vdis_0202.
Step 3: LysW-gamma-L-alpha-aminoadipyl 6-phosphate => LysW-gamma-L-alpha-aminoadipate 6-semialdehyde. LysW-gamma-L-alpha-aminoadipyl 6-phosphate + NADPH + H+ <=> LysW-gamma-L-alpha-aminoadipate 6-semialdehyde + NADP+ + Orthophosphate (R09777, EC 1.2.1.103). Catalysed by [amino group carrier protein]-6-phospho-L-2-aminoadipate/5-phospho-L-glutamate reductase: Vdis_0193.
Step 4: LysW-gamma-L-alpha-aminoadipate 6-semialdehyde => LysW-gamma-L-lysine. LysW-gamma-L-alpha-aminoadipate 6-semialdehyde + L-Glutamate <=> LysW-gamma-L-lysine + 2-Oxoglutarate (R09778, EC 2.6.1.118). Catalysed by [amino-group carrier protein]-gamma-(L-lysyl/L-ornithyl)-L-glutamate aminotransferase: Vdis_0197.
Step 5: LysW-gamma-L-lysine => L-Lysine. LysW-gamma-L-lysine + H2O <=> L-Lysine + alpha-Aminoadipate carrier protein LysW (R09779, EC 3.5.1.130). Catalysed by [amino group carrier protein]-lysine/ornithine hydrolase: Vdis_0199.

[Further reactions]
- 2-Oxoadipate <=> L-2-Aminoadipate. L-2-Aminoadipate + 2-Oxoglutarate <=> 2-Oxoadipate + L-Glutamate (R01939, EC 2.6.1.39). Catalysed by 2-aminoadipate transaminase: Vdis_1390, Vdis_2342.
- L-Aspartate => 4-Phospho-L-aspartate. ATP + L-Aspartate <=> ADP + 4-Phospho-L-aspartate (R00480, EC 2.7.2.4). Catalysed by aspartate kinase: Vdis_0609.
- 4-Phospho-L-aspartate => L-Aspartate 4-semialdehyde. L-Aspartate 4-semialdehyde + Orthophosphate + NADP+ <=> 4-Phospho-L-aspartate + NADPH + H+ (R02291, EC 1.2.1.11). Catalysed by aspartate-semialdehyde dehydrogenase: Vdis_0608.
- meso-2,6-Diaminoheptanedioate => L-Lysine. meso-2,6-Diaminoheptanedioate <=> L-Lysine + CO2 (R00451, EC 4.1.1.20). Catalysed by diaminopimelate decarboxylase: Vdis_0283.
- N-Succinyl-LL-2,6-diaminoheptanedioate => LL-2,6-Diaminoheptanedioate. N-Succinyl-LL-2,6-diaminoheptanedioate + H2O <=> Succinate + LL-2,6-Diaminoheptanedioate (R02734, EC 3.5.1.18). Catalysed by succinyl-diaminopimelate desuccinylase: Vdis_0105, Vdis_0295, Vdis_0534, Vdis_2038.
- L-Homoserine <=> L-Aspartate 4-semialdehyde. L-Homoserine + NAD+ <=> L-Aspartate 4-semialdehyde + NADH + H+ (R01773, EC 1.1.1.3). Catalysed by homoserine dehydrogenase: Vdis_0607.
- L-Homoserine <=> L-Aspartate 4-semialdehyde. L-Homoserine + NADP+ <=> L-Aspartate 4-semialdehyde + NADPH + H+ (R01775, EC 1.1.1.3). Catalysed by homoserine dehydrogenase: Vdis_0607.

[Other genes on the map]
- Vdis_0201: putative lysine biosynthesis protein [K05826]

[Modules complete in this genome]
- Lysine biosynthesis, mediated by LysW, 2-aminoadipate => lysine (M00031)
